TRNA-queuosine biosynthesis in Anaerococcus vaginalis ATCC 51170

Class: tRNA modification. Proteins placed by automatic annotation (unreviewed entries).

Member: tRNA-guanosine(34) preQ1 transglycosylase (EC 2.4.2.29). Genes: tgt (HMPREF0078_0738, C7HTY7)
  7-aminomethyl-7-carbaguanine + guanosine(34) in tRNA = 7-aminomethyl-7-carbaguanosine(34) in tRNA + guanine [RHEA:24104]
Member: S-adenosylmethionine:tRNA ribosyltransferase-isomerase (EC 2.4.99.17). Genes: queA (HMPREF0078_0737, C7HTY6)
  7-aminomethyl-7-carbaguanosine(34) in tRNA + S-adenosyl-L-methionine = epoxyqueuosine(34) in tRNA + adenine + L-methionine + 2 H(+) [RHEA:32155]
Member: epoxyqueuosine reductase (EC 1.17.99.6). Genes: queH (HMPREF0078_0013, C7HRZ1)
  epoxyqueuosine(34) in tRNA + AH2 = queuosine(34) in tRNA + A + H2O [RHEA:32159]
